One subsystem of EMBL GEMs Auraticoccus monumenti MON 2 2, a genome-scale metabolic model of Auraticoccus monumenti MON 2 2: 5 reactions and 1 gene.
The model file names no subsystems; reactions are grouped by the subsystem or pathway that their identifiers have in BiGG, VMH, KEGG or MetaCyc, so a group may be only a fragment of its pathway.

1. Ketogluconate transport via diffusion  extracellular to periplasm
   2-Dehydro-D-gluconate [extracellular space] <=> 2-Dehydro-D-gluconate [periplasm]

2. 3-methylbutanoic acid transport via diffusion (extracellular to periplasm)
   3-Methylbutanoic acid [extracellular space] <=> 3-Methylbutanoic acid [periplasm]

3. Arsenate transporter (extracellular to periplasm)
   Arsenate [extracellular space] <=> Arsenate [periplasm]

4. 4-hydroxyphenylacetate transport via diffusion (extracellular to periplasm)
   4-Hydroxyphenylacetate [extracellular space] <=> 4-Hydroxyphenylacetate [periplasm]
   Genes: WP_090592214.1

5. Protoheme transport irreversible out via diffusion (periplasm to extracellular)
   Protoheme [periplasm] => Protoheme [extracellular space]

Subsystem: Transport, Outer Membrane